# Carbon fixation pathways in prokaryotes - Phaeobacter porticola
KEGG pathway php00720
Organism: Phaeobacter porticola (Prokaryotes > Bacteria > Alphaproteobacteria > Phaeobacter)
Derived from the reference map by orthology, which does not show that the pathway is active here.
Class: Metabolism > Energy metabolism

## Phosphate acetyltransferase-acetate kinase pathway, acetyl-CoA => acetate (module M00579, complete in this genome)
1) Acetyl-CoA <=> Acetyl phosphate. Acetyl-CoA + Orthophosphate <=> CoA + Acetyl phosphate (R00230, EC 2.3.1.8). Catalysed by phosphate acetyltransferase: PhaeoP97_00620.
2) Acetyl phosphate <=> Acetate. ATP + Acetate <=> ADP + Acetyl phosphate (R00315, EC 2.7.2.1). Catalysed by acetate kinase: ackA (PhaeoP97_00621).

## Reductive citrate cycle (Arnon-Buchanan cycle) (module M00173, partly present)
1) Acetyl-CoA => Pyruvate. Reaction R01196 or R10866. No gene is listed for this step.
2) Pyruvate => Phosphoenolpyruvate. ATP + Pyruvate + Orthophosphate <=> AMP + Phosphoenolpyruvate + Diphosphate (R00206, EC 2.7.9.1). Catalysed by pyruvate, orthophosphate dikinase: ppdK (PhaeoP97_02702).
3) Phosphoenolpyruvate => Oxaloacetate. Reaction R00345. No gene is listed for this step.
Alternative to steps 2-3: Pyruvate => Oxaloacetate. ATP + Pyruvate + HCO3- <=> ADP + Orthophosphate + Oxaloacetate (R00344, EC 6.4.1.1). Catalysed by pyruvate carboxylase: pyc (PhaeoP97_00908).
4) Oxaloacetate => (S)-Malate. (S)-Malate + NAD+ <=> Oxaloacetate + NADH + H+ (R00342, EC 1.1.1.37). Catalysed by malate dehydrogenase: mdh (PhaeoP97_02991).
5) (S)-Malate <=> Fumarate. (S)-Malate <=> Fumarate + H2O (R01082, EC 4.2.1.2). Catalysed by fumarate hydratase, class II: fumC (PhaeoP97_01351).
6) Fumarate <=> Succinate. Quinone + Succinate <=> Hydroquinone + Fumarate (R02164, EC 1.3.5.1). Catalysed by succinate dehydrogenase flavoprotein subunit: sdhA (PhaeoP97_02980); succinate dehydrogenase iron-sulfur subunit: sdhB (PhaeoP97_02978); succinate dehydrogenase cytochrome b subunit: sdhC (PhaeoP97_02982); succinate dehydrogenase membrane anchor subunit: sdhD (PhaeoP97_02981).
7) Succinate => Succinyl-CoA. ATP + Succinate + CoA <=> ADP + Orthophosphate + Succinyl-CoA (R00405, EC 6.2.1.5). Catalysed by succinyl-CoA synthetase alpha subunit: sucD (PhaeoP97_02995); succinyl-CoA synthetase beta subunit: sucC (PhaeoP97_02993).
8) Succinyl-CoA => 2-Oxoglutarate. Reaction R01197. No gene is listed for this step.
9) 2-Oxoglutarate => Isocitrate. Isocitrate + NADP+ <=> 2-Oxoglutarate + CO2 + NADPH + H+ (R00267, EC 1.1.1.42). Catalysed by isocitrate dehydrogenase: icd (PhaeoP97_00669).
10) Isocitrate => cis-Aconitate. Isocitrate <=> cis-Aconitate + H2O (R01900, EC 4.2.1.3). Catalysed by aconitate hydratase: acnA (PhaeoP97_01920).
11) cis-Aconitate => Citrate. Citrate <=> cis-Aconitate + H2O (R01325, EC 4.2.1.3). Catalysed by aconitate hydratase: acnA.
12) Citrate => (3S)-Citryl-CoA. Reaction R01322. No gene is listed for this step.
13) (3S)-Citryl-CoA => Oxaloacetate + Acetyl-CoA. Reaction R00354. No gene is listed for this step.

## Further reactions
Acetyl-CoA => Malonyl-CoA. ATP + Acetyl-CoA + HCO3- <=> ADP + Orthophosphate + Malonyl-CoA (R00742, EC 6.4.1.2). Catalysed by acetyl-CoA carboxylase, biotin carboxylase subunit: accC (PhaeoP97_01256); acetyl-CoA carboxylase carboxyl transferase subunit alpha: accA (PhaeoP97_00453); acetyl-CoA carboxylase carboxyl transferase subunit beta: accD (PhaeoP97_00114); acetyl-CoA carboxylase biotin carboxyl carrier protein: PhaeoP97_01257.
(S)-Methylmalonyl-CoA => (R)-Methylmalonyl-CoA. (R)-Methylmalonyl-CoA <=> (S)-Methylmalonyl-CoA (R02765, EC 5.1.99.1). Catalysed by methylmalonyl-CoA/ethylmalonyl-CoA epimerase: PhaeoP97_02319.
(R)-Methylmalonyl-CoA <=> Succinyl-CoA (R00833, EC 5.4.99.2). Catalysed by methylmalonyl-CoA mutase: bhbA (PhaeoP97_02116).
L-Malyl-CoA <=> Acetyl-CoA + Glyoxylate (R00473, EC 4.1.3.24). Catalysed by malyl-CoA/(S)-citramalyl-CoA lyase: PhaeoP97_00458.
Propanoyl-CoA => L-erythro-3-Methylmalyl-CoA. Propanoyl-CoA + Glyoxylate <=> L-erythro-3-Methylmalyl-CoA (R00934, EC 4.1.3.24). Catalysed by malyl-CoA/(S)-citramalyl-CoA lyase: PhaeoP97_00458.
L-erythro-3-Methylmalyl-CoA => 2-Methylfumaryl-CoA. L-erythro-3-Methylmalyl-CoA <=> 2-Methylfumaryl-CoA + H2O (R05076, EC 4.2.1.148). Catalysed by 2-methylfumaryl-CoA hydratase: PhaeoP97_02985.
(3S)-Citramalyl-CoA <=> Acetyl-CoA + Pyruvate (R00237, EC 4.1.3.25). Catalysed by malyl-CoA/(S)-citramalyl-CoA lyase: PhaeoP97_00458.
Acetoacetyl-CoA => Acetyl-CoA. 2 Acetyl-CoA <=> CoA + Acetoacetyl-CoA (R00238, EC 2.3.1.9). Catalysed by acetyl-CoA C-acetyltransferase: fadA2 (PhaeoP97_01200), phaA (PhaeoP97_03016), PhaeoP97_03228, PhaeoP97_03514.
Formate + Tetrahydrofolate => 10-Formyltetrahydrofolate. Tetrahydrofolate + Formate + ATP <=> ADP + Orthophosphate + 10-Formyltetrahydrofolate (R00943, EC 6.3.4.3). Catalysed by formate--tetrahydrofolate ligase: fhs (PhaeoP97_02756).
10-Formyltetrahydrofolate => 5,10-Methenyltetrahydrofolate. 5,10-Methenyltetrahydrofolate + H2O <=> 10-Formyltetrahydrofolate + H+ (R01655, EC 3.5.4.9). Catalysed by methylenetetrahydrofolate dehydrogenase (NADP+) / methenyltetrahydrofolate cyclohydrolase: folD (PhaeoP97_02754).
5,10-Methenyltetrahydrofolate => 5,10-Methylenetetrahydrofolate. 5,10-Methylenetetrahydrofolate + NADP+ <=> 5,10-Methenyltetrahydrofolate + NADPH (R01220, EC 1.5.1.5). Catalysed by methylenetetrahydrofolate dehydrogenase (NADP+) / methenyltetrahydrofolate cyclohydrolase: folD.
5,10-Methylenetetrahydrofolate => 5-Methyltetrahydrofolate. 5-Methyltetrahydrofolate + NAD+ <=> 5,10-Methylenetetrahydrofolate + NADH + H+ (R07168, EC 1.5.1.54). Catalysed by methylenetetrahydrofolate reductase (NADH): metF (PhaeoP97_01165), PhaeoP97_01614.
Acetate => Acetyl-CoA. ATP + Acetate + CoA <=> AMP + Diphosphate + Acetyl-CoA (R00235, EC 6.2.1.1). Catalysed by acetyl-CoA synthetase: acsA (PhaeoP97_01001), acs (PhaeoP97_01292).

## Modules complete in this genome
Phosphate acetyltransferase-acetate kinase pathway, acetyl-CoA => acetate (M00579)
